Pyruvate fermentation in Thermosynechococcus sichuanensis E542

Class: Fermentation. Proteins placed by automatic annotation (unreviewed entries).

Sub-pathway: formate from pyruvate
Step 1 of 1: formate C-acetyltransferase (EC 2.3.1.54). Genes: pflB (D3A95_04205, A0A3B7MIB2)
  formate + acetyl-CoA = pyruvate + CoA [RHEA:11844]
